IMP biosynthesis via de novo pathway in Agromyces kandeliae

Class: Purine metabolism. Proteins placed by automatic annotation (unreviewed entries).

Sub-pathway: IMP from 5-formamido-1-(5-phospho-D-ribosyl)imidazole-4-carboxamide
Step 1 of 1: IMP cyclohydrolase (EC 3.5.4.10); phosphoribosylaminoimidazolecarboxamide formyltransferase (EC 2.1.2.3). Genes: purH (GJR97_10860, A0A6L5R2W9)
  IMP + H2O = 5-formamido-1-(5-phospho-D-ribosyl)imidazole-4-carboxamide [RHEA:18445]
  (6R)-10-formyltetrahydrofolate + 5-amino-1-(5-phospho-beta-D-ribosyl)imidazole-4-carboxamide = 5-formamido-1-(5-phospho-D-ribosyl)imidazole-4-carboxamide + (6S)-5,6,7,8-tetrahydrofolate [RHEA:22192]

Sub-pathway: N(1)-(5-phospho-D-ribosyl)glycinamide from 5-phospho-alpha-D-ribose 1-diphosphate
Step 1 of 2: amidophosphoribosyltransferase (EC 2.4.2.14). Genes: purF (GJR97_04705, A0A6L5QZG1)
  5-phospho-beta-D-ribosylamine + L-glutamate + diphosphate = 5-phospho-alpha-D-ribose 1-diphosphate + L-glutamine + H2O [RHEA:14905]
Step 2 of 2: phosphoribosylamine--glycine ligase (EC 6.3.4.13). Genes: purD (GJR97_04725, A0A6L5QZF0)
  5-phospho-beta-D-ribosylamine + glycine + ATP = N(1)-(5-phospho-beta-D-ribosyl)glycinamide + ADP + phosphate + H(+) [RHEA:17453]

Sub-pathway: N(2)-formyl-N(1)-(5-phospho-D-ribosyl)glycinamide from N(1)-(5-phospho-D-ribosyl)glycinamide (10-formyl THF route)
Step 1 of 1: phosphoribosylglycinamide formyltransferase 1 (EC 2.1.2.2). Genes: purN (GJR97_10865, A0A6L5R2C6)
  N(1)-(5-phospho-beta-D-ribosyl)glycinamide + (6R)-10-formyltetrahydrofolate = N(2)-formyl-N(1)-(5-phospho-beta-D-ribosyl)glycinamide + (6S)-5,6,7,8-tetrahydrofolate + H(+) [RHEA:15053]

Sub-pathway: 5-amino-1-(5-phospho-D-ribosyl)imidazole from N(2)-formyl-N(1)-(5-phospho-D-ribosyl)glycinamide
Step 1 of 2: phosphoribosylformylglycinamidine synthase (EC 6.3.5.3). Genes: purL (GJR97_04855, A0A6L5QZK0)
  N(2)-formyl-N(1)-(5-phospho-beta-D-ribosyl)glycinamide + L-glutamine + ATP + H2O = 2-formamido-N(1)-(5-O-phospho-beta-D-ribosyl)acetamidine + L-glutamate + ADP + phosphate + H(+) [RHEA:17129]
Step 1 of 2: phosphoribosylformylglycinamidine synthase (EC 6.3.5.3); glutaminase (EC 3.5.1.2). Genes: purQ (GJR97_04785, A0A6L5QZ68)
  N(2)-formyl-N(1)-(5-phospho-beta-D-ribosyl)glycinamide + L-glutamine + ATP + H2O = 2-formamido-N(1)-(5-O-phospho-beta-D-ribosyl)acetamidine + L-glutamate + ADP + phosphate + H(+) [RHEA:17129]
  L-glutamine + H2O = L-glutamate + NH4(+) [RHEA:15889]
Step 2 of 2: phosphoribosylformylglycinamidine cyclo-ligase (EC 6.3.3.1). Genes: purM (GJR97_04645, A0A6L5QZC9)
  2-formamido-N(1)-(5-O-phospho-beta-D-ribosyl)acetamidine + ATP = 5-amino-1-(5-phospho-beta-D-ribosyl)imidazole + ADP + phosphate + H(+) [RHEA:23032]

Sub-pathway: 5-amino-1-(5-phospho-D-ribosyl)imidazole-4-carboxylate from 5-amino-1-(5-phospho-D-ribosyl)imidazole (N5-CAIR route)
Step 1 of 2: 5-(carboxyamino)imidazole ribonucleotide synthase (EC 6.3.4.18). Genes: purK (GJR97_04165, A0A6L5R0G3)
  5-amino-1-(5-phospho-beta-D-ribosyl)imidazole + hydrogencarbonate + ATP = 5-carboxyamino-1-(5-phospho-D-ribosyl)imidazole + ADP + phosphate + 2 H(+) [RHEA:19317]
Step 2 of 2: 5-(carboxyamino)imidazole ribonucleotide mutase (EC 5.4.99.18). Genes: purE (GJR97_04160, A0A6L5R1K8)
  5-carboxyamino-1-(5-phospho-D-ribosyl)imidazole + H(+) = 5-amino-1-(5-phospho-D-ribosyl)imidazole-4-carboxylate [RHEA:13193]

Sub-pathway: 5-amino-1-(5-phospho-D-ribosyl)imidazole-4-carboxamide from 5-amino-1-(5-phospho-D-ribosyl)imidazole-4-carboxylate
Step 1 of 2: phosphoribosylaminoimidazolesuccinocarboxamide synthase (EC 6.3.2.6). Genes: purC (GJR97_04730, A0A6L5QZ76)
  5-amino-1-(5-phospho-D-ribosyl)imidazole-4-carboxylate + L-aspartate + ATP = (2S)-2-[5-amino-1-(5-phospho-beta-D-ribosyl)imidazole-4-carboxamido]succinate + ADP + phosphate + 2 H(+) [RHEA:22628]

Sub-pathway: formate from 10-formyl-5,6,7,8-tetrahydrofolate
Step 1 of 1: formyltetrahydrofolate deformylase (EC 3.5.1.10). Genes: purU (GJR97_10735, A0A6L5R2J9)
  (6R)-10-formyltetrahydrofolate + H2O = (6S)-5,6,7,8-tetrahydrofolate + formate + H(+) [RHEA:19833]
